# beta-Lactam resistance - Liquorilactobacillus nagelii
KEGG pathway lng01501
Organism: Liquorilactobacillus nagelii (Prokaryotes > Bacteria > Bacilli > Liquorilactobacillus)
Projected from a reference pathway through KEGG orthologs, so not all of it need apply to this organism.
Class: Human Diseases > Drug resistance: antimicrobial

The beta-lactam antibiotics are the most widely used group of antibiotics, which exert their effect by interfering with the structural crosslinking of peptidoglycans in bacterial cell walls. Over the past decades, a rapid increase in the number of beta-lactam-resistant clinical isolates is observed. Bacterial resistance to beta-lactam antibiotics can be achieved by any of the following strategies: producing inactivating enzymes called beta-lactamases, altering the beta-lactam targets of penicillin-binding proteins (PBPs), reducing transport of beta-lactams into the periplasmic space via changes in porins, and using the mechanisms for exclusion of beta-lactams by way of efflux pumps. Resistance may result from intrinsic properties of organisms, through gene mutations, and through plasmid- and transposon-specified genes.

## Interactions and regulation (reference wiring, genes placed by orthology)
BSQ50_05365 [penP] inhibits beta-Lactam antibiotics.
beta-Lactam antibiotics inhibits BSQ50_04255 [mrcA] and BSQ50_07595 [pbp2A].
beta-Lactam antibiotics indirectly activates BSQ50_00840 [oppA] group (BSQ50_00840 [oppA], BSQ50_00935 [oppA], BSQ50_05170 [oppA], BSQ50_09745 [oppA], BSQ50_09830 [oppA], BSQ50_00850 [oppB], BSQ50_00855 [oppC], BSQ50_00860 [oppD], BSQ50_00865 [oppF]).

## Genes
BSQ50_00840: peptide ABC transporter substrate-binding protein [K15580]
BSQ50_00935: peptide ABC transporter substrate-binding protein [K15580]
BSQ50_05170: peptide ABC transporter substrate-binding protein [K15580]
BSQ50_09745: peptide ABC transporter substrate-binding protein [K15580]
BSQ50_09830: peptide ABC transporter substrate-binding protein [K15580]
BSQ50_00850: peptide ABC transporter permease [K15581]
BSQ50_00855: peptide ABC transporter permease [K15582]
BSQ50_00860: peptide ABC transporter ATP-binding protein [K15583]
BSQ50_00865: ABC transporter ATP-binding protein [K10823]
BSQ50_05365: serine hydrolase [K17836; EC 3.5.2.6]
BSQ50_04255: carboxypeptidase [K05366; EC 2.4.99.28, 3.4.16.4]
BSQ50_07595: carboxypeptidase [K12555; EC 2.4.99.28, 3.4.16.4]
